NAD(+) biosynthesis in Spongiivirga citrea

Class: Cofactor biosynthesis. Proteins placed by automatic annotation (unreviewed entries).

Sub-pathway: quinolinate from L-kynurenine
Step 1 of 3: kynurenine 3-monooxygenase (EC 1.14.13.9). Genes: kmo (GWK10_03435, A0A6M0CEI5)
  L-kynurenine + NADPH + O2 + H(+) = 3-hydroxy-L-kynurenine + NADP(+) + H2O [RHEA:20545]
Step 2 of 3: kynureninase (EC 3.7.1.3). Genes: kynU (GWK10_03425, A0A6M0CJV0)
  3-hydroxy-L-kynurenine + H2O = 3-hydroxyanthranilate + L-alanine + H(+) [RHEA:25143]
  L-kynurenine + H2O = anthranilate + L-alanine + H(+) [RHEA:16813]
Step 3 of 3: 3-hydroxyanthranilate 3,4-dioxygenase (EC 1.13.11.6). Genes: nbaC (GWK10_08630, A0A6M0CMM5)
  3-hydroxyanthranilate + O2 = (2Z,4Z)-2-amino-3-carboxymuconate 6-semialdehyde [RHEA:17953]

Sub-pathway: nicotinate D-ribonucleotide from quinolinate
Step 1 of 1: nicotinate-nucleotide diphosphorylase (carboxylating) (EC 2.4.2.19). Genes: nadC (GWK10_10430, A0A6M0CP35)
  nicotinate beta-D-ribonucleotide + CO2 + diphosphate = quinolinate + 5-phospho-alpha-D-ribose 1-diphosphate + 2 H(+) [RHEA:12733]

Sub-pathway: deamido-NAD(+) from nicotinate D-ribonucleotide
Step 1 of 1: nicotinate-nucleotide adenylyltransferase (EC 2.7.7.18). Genes: nadD (GWK10_08220, A0A6M0CJP0)
  nicotinate beta-D-ribonucleotide + ATP + H(+) = deamido-NAD(+) + diphosphate [RHEA:22860]

Sub-pathway: NAD(+) from deamido-NAD(+) (ammonia route)
Step 1 of 1: NAD(+) synthase (EC 6.3.1.5). Genes: nadE (GWK10_13725, A0A6M0CJZ6)
  deamido-NAD(+) + NH4(+) + ATP = AMP + diphosphate + NAD(+) + H(+) [RHEA:21188]
